A KEGG organism pathway
Organism: Catenulispora acidiphila (Prokaryotes > Bacteria > Actinomycetota > Catenulispora)
The steps and any description are KEGG's general ones. This genome's genes are matched to them by orthology.

Reactions:
* 5-Fluoromuconolactone => 2-Maleylacetate. 5-Fluoromuconolactone + H2O <=> 2-Maleylacetate + Hydrofluoric acid (R08120, EC 3.1.1.45). Catalysed by carboxymethylenebutenolidase: Caci_5204, Caci_1727.
* 4-Fluoromuconolactone => 2-Maleylacetate. 4-Fluoromuconolactone + H2O <=> 2-Maleylacetate + Hydrofluoric acid (R08121, EC 3.1.1.45). Catalysed by carboxymethylenebutenolidase: Caci_5204, Caci_1727.

Compounds on the reference map, across all species:
Catechol; 2-Maleylacetate; 2-Chlorobenzoate; 2-Fluorobenzoate; 3-Fluorobenzoate; 4-Chlorobenzoate; 4-Fluorobenzoate; 4-Fluorobenzoyl-CoA; 4-Hydroxybenzoyl-CoA; 3,5-Dibromo-4-hydroxybenzoate; Bromoxynil; 4-Chlorobenzoyl-CoA; 2,4-Dichlorobenzoate; 2,4-Dichlorobenzoyl-CoA; Fluorobenzene; 3,5-Dibromo-4-hydroxybenzamide; 2,6-Dibromophenol; 2,6-Dibromohydroquinone; 2-Bromomaleylacetate; 3-Fluorocatechol; 4-Fluorocatechol; 3-Fluoro-cis,cis-muconate; 2-Fluoro-cis,cis-muconate; 4-Fluoromuconolactone; 5-Fluoromuconolactone; 3-Fluorocyclohexadiene-cis,cis-1,2-diol-1-carboxylate; 5-Fluorocyclohexadiene-cis,cis-1,2-diol-1-carboxylate; 4-Fluorocyclohexadiene-cis,cis-1,2-diol-1-carboxylate; 6-Fluorocyclohexadiene-cis,cis-1,2-diol-1-carboxylate; 2-Fluorocyclohexadiene-cis,cis-1,2-diol-1-carboxylate; 4-Fluorocyclohexadiene-cis,cis-1,2-diol; 1-Fluorocyclohexadiene-cis,cis-1,2-diol

This pathway is Fluorobenzoate degradation - Catenulispora acidiphila.
KEGG pathway cai00364
Class: Metabolism > Xenobiotics biodegradation and metabolism

Related pathways:
* Benzoate degradation
